XMP biosynthesis via de novo pathway in Flagellimonas oceani

Class: Purine metabolism. Proteins placed by automatic annotation (unreviewed entries).

Sub-pathway: XMP from IMP
Step 1 of 1: IMP dehydrogenase (EC 1.1.1.205). Genes: guaB (GVT53_11465, A0A6G7J3M1)
  IMP + NAD(+) + H2O = XMP + NADH + H(+) [RHEA:11708]
